Organism: Galdieria sulphuraria
Source: MapMan bin assignment (Mercator4 X4, Ensembl Plants 39)

Proteome component (45):
Gasu_64770 Gasu_34490 Gasu_36380 Gasu_46480 Gasu_35130 Gasu_37110 Gasu_12760 Gasu_07620 Gasu_57470 Gasu_50890 Gasu_10140 Gasu_38060 Gasu_04730 Gasu_49300 Gasu_26210 Gasu_43860 Gasu_31120 Gasu_57260 Gasu_51830 Gasu_25440 Gasu_54520 Gasu_08090 Gasu_29500 Gasu_29040 Gasu_19380
Gasu_39740 Gasu_32130 Gasu_19660 Gasu_49690 Gasu_61420 Gasu_06940 Gasu_51580 Gasu_01330 Gasu_24010 Gasu_00830 Gasu_37250 Gasu_55950 Gasu_17870 Gasu_42990 Gasu_00280 Gasu_33260 Gasu_29510 Gasu_16560 Gasu_57270 Gasu_19110

Processome component (20):
- Gasu_00850 (zinc finger (C2H2 type) family protein)
- Gasu_02980 (uncharacterized protein)
- Gasu_05560 (WD-40 repeat family protein / notchless protein, putative)
- Gasu_07210 (RNA-binding protein NOB1)
- Gasu_09030 (transducin family protein / WD-40 repeat family protein)
- Gasu_18890 (uncharacterized protein)
- Gasu_21460 (RNA cytosine methyltransferase)
- Gasu_27940 (RNA-binding protein)
- Gasu_32060 (GTP-binding protein of Nug1 family)
- Gasu_38580 (MoxR-like ATPase)
- Gasu_41030 (uncharacterized protein)
- Gasu_43790 (CCAAT-box-binding transcription factor)
- Gasu_48720 (uncharacterized protein)
- Gasu_49430 (nonsense-mediated mRNA decay protein 3)
- Gasu_50760 (GTP-binding protein)
- Gasu_51410 (GTP-binding protein)
- Gasu_52810 (transcription factor)
- Gasu_58790 (ribosomal protein S8e family protein)
- Gasu_63370 (elongation factor EF-2)
- Gasu_65180 (GTP-binding family protein)

MapMan bin: Protein biosynthesis > cytosolic ribosome > large subunit (LSU)
Identifier: 17.1.1
Parent bin: Protein biosynthesis > cytosolic ribosome
Child terms with annotated genes: Protein biosynthesis > cytosolic ribosome > large subunit (LSU) > LSU proteome component (45); Protein biosynthesis > cytosolic ribosome > large subunit (LSU) > LSU processome component (20)
